# Butanoate metabolism - Nitratiruptor sp. SB155-2
KEGG pathway nis00650
Organism: Nitratiruptor sp. SB155-2 (Prokaryotes > Bacteria > Campylobacterota > Nitratiruptor)
Genes are placed on KEGG's reference pathway by orthology. The organism may not use every step.
Class: Metabolism > Carbohydrate metabolism

Reactions
* Succinate <=> Fumarate. Quinone + Succinate <=> Hydroquinone + Fumarate (R02164, EC 1.3.5.1). Catalysed by succinate dehydrogenase flavoprotein subunit: NIS_0690; succinate dehydrogenase iron-sulfur subunit: NIS_0689; succinate dehydrogenase cytochrome b subunit: NIS_0688.
* Pyruvate => (S)-2-Acetolactate. (S)-2-Acetolactate + CO2 <=> 2 Pyruvate (R00226, EC 2.2.1.6). Catalysed by acetolactate synthase I/II/III large subunit: ilvI (NIS_0810); acetolactate synthase I/III small subunit: ilvH (NIS_0811).
* Pyruvate => Acetyl-CoA. 2 Reduced ferredoxin + Acetyl-CoA + CO2 + 2 H+ <=> 2 Oxidized ferredoxin + Pyruvate + CoA (R01196, EC 1.2.7.1, 1.2.7.11). Catalysed by pyruvate ferredoxin oxidoreductase alpha subunit: NIS_1603; pyruvate ferredoxin oxidoreductase beta subunit: NIS_1602; pyruvate ferredoxin oxidoreductase delta subunit: NIS_1604; pyruvate ferredoxin oxidoreductase gamma subunit: NIS_1605; 2-oxoglutarate/2-oxoacid ferredoxin oxidoreductase subunit alpha: NIS_0842; 2-oxoglutarate/2-oxoacid ferredoxin oxidoreductase subunit beta: NIS_0843.
* Glutaconyl-1-CoA => Crotonoyl-CoA. Glutaconyl-1-CoA <=> Crotonoyl-CoA + CO2 (R03028, EC 1.3.8.6, 7.2.4.5). Catalysed by carboxybiotin decarboxylase: NIS_1302.

Compounds on the reference map, across all species
Pyruvate; Acetyl-CoA; L-Glutamate; 2-Oxoglutarate; Succinate; Succinyl-CoA; Fumarate; Methanol; Butanoyl-CoA; Acetoacetate; Acetone; Succinate semialdehyde; Butanoic acid; Acetoacetyl-CoA; 4-Aminobutanoate; (S)-3-Hydroxy-3-methylglutaryl-CoA; (R)-Malate; Diacetyl; (R)-Acetoin; Crotonoyl-CoA; 4-Hydroxybutanoic acid; (R)-3-Hydroxybutanoate; (S)-3-Hydroxybutanoyl-CoA; Maleic acid; Butanal; (S)-Acetoin; Propan-2-ol; Vinylacetyl-CoA; Glutaconyl-1-CoA; Butanoylphosphate; 2-Hydroxyglutarate; (R,R)-Butane-2,3-diol; (S,S)-Butane-2,3-diol; 2-Hydroxyglutaryl-CoA; (R)-3-Hydroxybutanoyl-CoA; (R)-3-((R)-3-Hydroxybutanoyloxy)butanoate; (S)-2-Acetolactate; 1-Butanol; Poly-beta-hydroxybutyrate; 3-Butynoate; 3-Butyn-1-al; 3-Butyn-1-ol; 4-Hydroxybutyryl-CoA; Methyl acetate; meso-2,3-Butanediol; Propane; Butane

Related pathways
* Glycolysis / Gluconeogenesis; Citrate cycle (TCA cycle); Alanine, aspartate and glutamate metabolism; Arginine and proline metabolism; Pyruvate metabolism; Vitamin B6 metabolism
